# Flavobacterium pectinovorum ZE23VCel01

Carbohydrate-active enzymes of this genome, by CAZy family (locus or protein name [GenBank protein]).
Taxonomy ID: 29533
Lineage: cellular organisms; Bacteria; Pseudomonadati; FCB group; Bacteroidota/Chlorobiota group; Bacteroidota; Flavobacteriia; Flavobacteriales; Flavobacteriaceae; Flavobacterium
Glycoside Hydrolases (GH) in 166 proteins; GlycosylTransferases (GT) in 70 proteins; Polysaccharide Lyases (PL) in 10 proteins; Carbohydrate Esterases (CE) in 16 proteins; Carbohydrate-Binding Modules (CBM) in 37 proteins

GH1
  Q1W71_10370 [WKL50159.1]
GH2
  Q1W71_10270 [WKL50140.1]
  Q1W71_14565 [WKL46180.1]
  Q1W71_07835 [WKL49688.1]
  Q1W71_02085 (GalA) [WKL48576.1]
  Q1W71_06460 [WKL49426.1]
  Q1W71_06465 [WKL49427.1]
  Q1W71_07775 [WKL49676.1]
  Q1W71_06610 [WKL49455.1]
  Q1W71_14435 [WKL46154.1]
  Q1W71_22740 [WKL47752.1]
  Q1W71_16240 (GalB) [WKL46504.1]
  Q1W71_07915 [WKL49703.1]
GH2+CBM57+CBM97
  Q1W71_14440 [WKL46155.1]
GH3
  Q1W71_16215 [WKL46499.1]
  Q1W71_23960 [WKL47991.1]
  Q1W71_08170 (Xyl3A) [WKL49751.1]
  Q1W71_20100 [WKL47253.1]
  Q1W71_01365 (BglX) [WKL48432.1]
  Q1W71_02045 [WKL48568.1]
  Q1W71_22760 [WKL47756.1]
  Q1W71_02030 [WKL48565.1]
  Q1W71_20085 [WKL47250.1]
  Q1W71_16225 [WKL46501.1]
  Q1W71_23485 [WKL47898.1]
  Q1W71_08285 [WKL49773.1]
  Q1W71_10905 (BglX) [WKL50263.1]
GH5
  Q1W71_10830 [WKL50248.1]
  Q1W71_16210 [WKL46498.1]
  Q1W71_10885 [WKL50259.1]
  Q1W71_07455 [WKL49617.1]
GH5+CBM6
  Q1W71_20090 [WKL47251.1]
GH8
  Q1W71_17345 [WKL46720.1]
  Q1W71_03745 [WKL48901.1]
GH10
  Q1W71_08260 [WKL49769.1]
GH12
  Q1W71_03780 [WKL48907.1]
GH13
  Q1W71_01020 [WKL48363.1]
  Q1W71_18250 [WKL46892.1]
  Q1W71_22485 [WKL47707.1]
  Q1W71_19250 [WKL47087.1]
  Q1W71_19245 [WKL47086.1]
GH13+CBM26
  Q1W71_18240 [WKL46890.1]
GH16
  Q1W71_00240 [WKL48213.1]
GH16+CBM102+CBM102+CBM102+CBM108+CBM32
  Q1W71_06135 [WKL49367.1]
GH18
  Q1W71_13055 [WKL45887.1]
  Q1W71_23120 [WKL47827.1]
  Q1W71_08785 [WKL49865.1]
  Q1W71_09890 [WKL50068.1]
GH18+CBM6
  Q1W71_06125 [WKL49365.1]
GH18+GH18
  Q1W71_08760 (ChiA) [WKL49860.1]
GH19
  Q1W71_21700 [WKL47561.1]
GH20
  Q1W71_08765 [WKL49861.1]
  Q1W71_15675 [WKL46391.1]
  Q1W71_22745 [WKL47753.1]
GH23+CBM50+CBM50+CBM50
  Q1W71_17110 [WKL46675.1]
GH25
  Q1W71_13370 [WKL45948.1]
GH26
  Q1W71_10860 [WKL50254.1]
  Q1W71_10880 [WKL50258.1]
GH27
  Q1W71_10835 [WKL50249.1]
  Q1W71_07770 [WKL49675.1]
GH28
  Q1W71_07900 [WKL49700.1]
  Q1W71_07895 [WKL49699.1]
  Q1W71_06665 [WKL49466.1]
  Q1W71_06720 [WKL49477.1]
  Q1W71_05215 [WKL49185.1]
  Q1W71_06770 (fragment) [WKL49486.1]
  Q1W71_06600 [WKL49453.1]
  Q1W71_14495 [WKL46166.1]
GH29
  Q1W71_22750 [WKL47754.1]
  Q1W71_22690 [WKL47742.1]
GH30
  Q1W71_20080 [WKL47249.1]
  Q1W71_20075 [WKL47248.1]
  Q1W71_08190 [WKL49755.1]
  Q1W71_07785 [WKL49678.1]
  Q1W71_07780 [WKL49677.1]
GH30+CBM13
  Q1W71_22225 [WKL47660.1]
GH31
  Q1W71_06260 [WKL49392.1]
  Q1W71_16235 [WKL46503.1]
GH32
  Q1W71_08010 [WKL49722.1]
  Q1W71_08030 [WKL49726.1]
GH33
  Q1W71_22780 [WKL47760.1]
  Q1W71_14455 [WKL46158.1]
GH36
  Q1W71_03675 [WKL48887.1]
GH37
  Q1W71_18500 [WKL46942.1]
GH39
  Q1W71_16220 [WKL46500.1]
GH42
  Q1W71_03660 [WKL48884.1]
GH43
  Q1W71_17825 [WKL46812.1]
  Q1W71_06635 [WKL49460.1]
  Q1W71_01375 [WKL48434.1]
  Q1W71_14490 [WKL46165.1]
  Q1W71_08180 [WKL49753.1]
  Q1W71_03665 [WKL48885.1]
  Q1W71_17815 [WKL46810.1]
  Q1W71_08250 [WKL49767.1]
  Q1W71_17830 [WKL46813.1]
  Q1W71_17835 [WKL46814.1]
GH43+CBM91
  Q1W71_08210 [WKL49759.1]
  Q1W71_06735 [WKL49479.1]
GH43+GH43
  Q1W71_07765 [WKL49674.1]
GH51
  Q1W71_07890 [WKL49698.1]
  Q1W71_17840 [WKL46815.1]
  Q1W71_17820 [WKL46811.1]
GH53
  Q1W71_07840 [WKL49689.1]
  Q1W71_07845 [WKL49690.1]
GH64+CBM13+CBM6
  Q1W71_06130 [WKL49366.1]
GH65
  Q1W71_19270 [WKL47091.1]
GH67
  Q1W71_08275 [WKL49771.1]
GH73+CBM50
  Q1W71_22265 [WKL47668.1]
GH78
  Q1W71_14460 [WKL46159.1]
  Q1W71_14580 [WKL46183.1]
  Q1W71_14480 [WKL46163.1]
GH87
  Q1W71_03395 [WKL48832.1]
GH88
  Q1W71_06455 [WKL49425.1]
  Q1W71_00090 (fragment) [WKL48184.1]
GH89
  Q1W71_07965 [WKL49713.1]
GH92
  Q1W71_07950 [WKL49710.1]
  Q1W71_07945 [WKL49709.1]
  Q1W71_22710 [WKL47746.1]
  Q1W71_10265 [WKL50139.1]
  Q1W71_24675 [WKL48132.1]
  Q1W71_22755 [WKL47755.1]
  Q1W71_10260 [WKL50138.1]
GH95
  Q1W71_14470 [WKL46161.1]
  Q1W71_07880 [WKL50518.1]
  Q1W71_16200 [WKL46496.1]
GH97
  Q1W71_10890 [WKL50260.1]
  Q1W71_08160 (fragment) [WKL50519.1]
  Q1W71_19265 [WKL47090.1]
  Q1W71_16230 [WKL46502.1]
  Q1W71_18245 [WKL46891.1]
  Q1W71_07130 [WKL49558.1]
GH99
  Q1W71_07135 [WKL49559.1]
GH105
  Q1W71_06700 [WKL49473.1]
  Q1W71_06745 [WKL49481.1]
  Q1W71_06750 [WKL49482.1]
  Q1W71_06615 [WKL49456.1]
  Q1W71_06740 [WKL49480.1]
GH106
  Q1W71_06695 [WKL49472.1]
  Q1W71_14560 [WKL46179.1]
GH115
  Q1W71_08195 [WKL49756.1]
GH117
  Q1W71_06675 [WKL49468.1]
GH125
  Q1W71_10255 [WKL50137.1]
GH127
  Q1W71_14535 [WKL46174.1]
GH130
  Q1W71_03120 [WKL48779.1]
  Q1W71_22720 [WKL47748.1]
  Q1W71_10870 [WKL50256.1]
  Q1W71_07060 [WKL49544.1]
  Q1W71_02600 [WKL48679.1]
GH137
  Q1W71_14570 [WKL46181.1]
GH138
  Q1W71_14445 [WKL46156.1]
GH139
  Q1W71_14545 [WKL46176.1]
GH140
  Q1W71_14500 [WKL46167.1]
GH141
  Q1W71_14615 [WKL46190.1]
GH142
  Q1W71_14465 [WKL46160.1]
GH143
  Q1W71_14485 [WKL46164.1]
GH144
  Q1W71_01355 [WKL48430.1]
GH144+CBMnc+CBMnc+CBMnc+GH29
  Q1W71_12215 [WKL45723.1]
GH146
  Q1W71_03645 [WKL48881.1]
  Q1W71_08185 [WKL49754.1]
GHnc
  Q1W71_12160 [WKL50499.1]
  Q1W71_21710 (fragment) [WKL47563.1]
GHnc+CBM6
  Q1W71_06120 [WKL49364.1]
GT2
  Q1W71_13415 [WKL45956.1]
  Q1W71_12520 [WKL45783.1]
  Q1W71_07810 [WKL49683.1]
  Q1W71_13495 [WKL45972.1]
  Q1W71_07480 [WKL49621.1]
  Q1W71_13475 [WKL45968.1]
  Q1W71_15150 [WKL50542.1]
  Q1W71_00635 [WKL48287.1]
  Q1W71_11110 [WKL50304.1]
  Q1W71_13500 [WKL45973.1]
  Q1W71_04380 [WKL49023.1]
  Q1W71_14220 [WKL46113.1]
  Q1W71_24190 [WKL48036.1]
  Q1W71_11045 [WKL50291.1]
  Q1W71_13580 [WKL45989.1]
  Q1W71_24185 [WKL48035.1]
  Q1W71_11090 [WKL50300.1]
  Q1W71_13420 [WKL45957.1]
  Q1W71_11085 [WKL50299.1]
  Q1W71_13605 [WKL45994.1]
  Q1W71_17385 [WKL46728.1]
  Q1W71_00655 [WKL48291.1]
  Q1W71_13490 [WKL45971.1]
  Q1W71_19170 [WKL47071.1]
  Q1W71_14100 [WKL46090.1]
  Q1W71_01695 [WKL48498.1]
  Q1W71_03005 [WKL48757.1]
  Q1W71_17415 [WKL46734.1]
GT4
  Q1W71_17400 [WKL46731.1]
  Q1W71_13595 [WKL45992.1]
  Q1W71_11105 [WKL50303.1]
  Q1W71_13405 [WKL45954.1]
  Q1W71_00625 [WKL48285.1]
  Q1W71_12935 [WKL45863.1]
  Q1W71_05810 [WKL49302.1]
  Q1W71_13590 [WKL45991.1]
  Q1W71_22980 [WKL47799.1]
  Q1W71_00645 [WKL48289.1]
  Q1W71_22975 [WKL47798.1]
  Q1W71_11125 [WKL50307.1]
  Q1W71_13615 [WKL45996.1]
  Q1W71_22970 [WKL47797.1]
  Q1W71_13425 [WKL45958.1]
  Q1W71_07065 [WKL49545.1]
  Q1W71_13400 [WKL45953.1]
  Q1W71_08895 (BshA) [WKL49886.1]
GT5
  Q1W71_06275 [WKL49395.1]
  Q1W71_16460 (fragment) [WKL46548.1]
GT9
  Q1W71_00660 [WKL48292.1]
  Q1W71_17455 [WKL46742.1]
  Q1W71_20860 [WKL47399.1]
GT19
  Q1W71_19410 (LpxB) [WKL47117.1]
GT28
  Q1W71_21295 (MurG) [WKL47481.1]
GT30
  Q1W71_20920 [WKL47409.1]
GT51
  Q1W71_19930 (PbpC) [WKL47220.1]
  Q1W71_15505 (MtgA) [WKL50543.1]
  Q1W71_16830 [WKL46620.1]
  Q1W71_16485 [WKL46553.1]
GT119
  Q1W71_19520 (RodA) [WKL47139.1]
GTnc
  Q1W71_07475 [WKL49620.1]
  Q1W71_13480 [WKL45969.1]
  Q1W71_00190 [WKL48203.1]
  Q1W71_12965 [WKL45869.1]
  Q1W71_13470 [WKL45967.1]
  Q1W71_15090 [WKL46279.1]
  Q1W71_20015 [WKL47237.1]
  Q1W71_24170 [WKL48032.1]
  Q1W71_24175 [WKL48033.1]
  Q1W71_13505 [WKL45974.1]
  Q1W71_13485 [WKL45970.1]
PL1
  Q1W71_14540 [WKL46175.1]
  Q1W71_01190 [WKL48397.1]
  Q1W71_00875 [WKL48334.1]
  Q1W71_14520 [WKL46171.1]
  Q1W71_14510 [WKL46169.1]
PL1+CBM77
  Q1W71_18340 [WKL46910.1]
PL10
  Q1W71_06730 (PelA) [WKL49478.1]
PL11
  Q1W71_06640 [WKL49461.1]
PL29
  Q1W71_06435 [WKL49421.1]
PL36
  Q1W71_08150 [WKL49749.1]
CE4
  Q1W71_20385 [WKL47309.1]
  Q1W71_17645 [WKL46776.1]
CE6+CEnc+CBM48+CEnc
  Q1W71_08200 [WKL49757.1]
CE8
  Q1W71_06725 [WKL50514.1]
  Q1W71_14685 [WKL46204.1]
CE11
  Q1W71_04460 [WKL49039.1]
CE12
  Q1W71_06715 [WKL49476.1]
  Q1W71_06605 [WKL49454.1]
CE12+CE12
  Q1W71_06655 [WKL49464.1]
CE14
  Q1W71_09720 (Bshb1) [WKL50043.1]
CE19
  Q1W71_14475 [WKL46162.1]
CE20
  Q1W71_10910 [WKL50264.1]
  Q1W71_14555 [WKL46178.1]
  Q1W71_06680 [WKL49469.1]
  Q1W71_16205 [WKL46497.1]
CBM6
  Q1W71_02655 [WKL48689.1]
  Q1W71_07655 (fragment) [WKL50517.1]
CBM13+CBM6
  Q1W71_06115 [WKL49363.1]
CBM48+GH13
  Q1W71_06265 (GlgB) [WKL49393.1]
CBM50
  Q1W71_13115 [WKL45899.1]
  Q1W71_08595 [WKL49827.1]
CBM50+CBM50+CBM50
  Q1W71_24800 [WKL48156.1]
  Q1W71_22510 [WKL47712.1]
CBM50+CBM50+CBM50+CBM50
  Q1W71_24795 [WKL48155.1]
CBM91
  Q1W71_08175 (fragment) [WKL49752.1]
CBM98
  Q1W71_07150 [WKL49562.1]
CBM98+CBM48+GH13
  Q1W71_19305 [WKL47098.1]
CBM102
  Q1W71_00230 [WKL48211.1]
CBM103+GH16
  Q1W71_00235 [WKL48212.1]
CBMnc
  Q1W71_22725 [WKL47749.1]
  Q1W71_05805 [WKL49301.1]